Organism: Daucus carota
Source: MapMan bin assignment (PLAZA 5.0)

Genes assigned to this bin (1):
- DCAR_013223

MapMan bin: Protein biosynthesis > organelle machinery > plastidial ribosome > small ribosomal subunit proteome > component psRPS10
Identifier: 17.7.2.2.10
Parent bin: Protein biosynthesis > organelle machinery > plastidial ribosome > small ribosomal subunit proteome
